Phosphatidylethanolamine biosynthesis in Martinezella leucaenae

Class: Phospholipid metabolism. Proteins placed by automatic annotation (unreviewed entries).

Sub-pathway: phosphatidylethanolamine from CDP-diacylglycerol
Step 2 of 2: phosphatidylserine decarboxylase (EC 4.1.1.65). Genes: psd (GGE60_004384, A0A7W6ZWU5)
  a 1,2-diacyl-sn-glycero-3-phospho-L-serine + H(+) = a 1,2-diacyl-sn-glycero-3-phosphoethanolamine + CO2 [RHEA:20828]
